# Protein modification > phosphorylation > TKL protein kinase superfamily > protein kinase (Extensin)

Organism: Solanum lycopersicum
Source: MapMan bin assignment (PLAZA 5.0)

Genes assigned to this bin (6):
LOC101244969 LOC101259886 LOC101265066 LOC101266497 LOC101268425 LOC101268702

Identifier: 18.4.1.18
Parent bin: Protein modification > phosphorylation > TKL protein kinase superfamily
